A KEGG organism pathway
Organism: Acidithiobacillus ferruginosus (Prokaryotes > Bacteria > other Pseudomonadota > Acidithiobacillus)
The steps and any description are KEGG's general ones. This genome's genes are matched to them by orthology.
Only part of this genome's gene assignments is listed here.

Reactions
- dTDP-glucose => dTDP-4-oxo-6-deoxy-D-glucose. dTDP-glucose <=> dTDP-4-oxo-6-deoxy-D-glucose + H2O (R06513, EC 4.2.1.46). Catalysed by dTDP-glucose 4,6-dehydratase: rfbB (HF292_002940).

Name of this pathway: Acarbose and validamycin biosynthesis - Acidithiobacillus ferruginosus
KEGG pathway afer00525
Class: Metabolism > Biosynthesis of other secondary metabolites
